Organism: Acidipila rosea. Proteins placed by automatic annotation (unreviewed entries).

Sub-pathway: CMP-3-deoxy-D-manno-octulosonate from 3-deoxy-D-manno-octulosonate and CTP
Step 1 of 1: 3-deoxy-manno-octulosonate cytidylyltransferase (EC 2.7.7.38). Genes: kdsB (C7378_0076, A0A4R1L9P9)
  3-deoxy-alpha-D-manno-oct-2-ulosonate + CTP = CMP-3-deoxy-beta-D-manno-octulosonate + diphosphate [RHEA:23448]

Pathway: CMP-3-deoxy-D-manno-octulosonate biosynthesis (nucleotide-sugar biosynthesis) in Acidipila rosea.
